# Protein biosynthesis > ribosome biogenesis > large ribosomal subunit (LSU) > LSU proteome > component RPL13

Organism: Spirodela polyrhiza
Source: MapMan bin assignment (PLAZA 5.0)

Genes assigned to this bin (2):
- Spipo5G0074400
- Spipo0G0015400

Identifier: 17.1.2.1.13
Parent bin: Protein biosynthesis > ribosome biogenesis > large ribosomal subunit (LSU) > LSU proteome
